Organism: Thiomicrorhabdus sediminis. Proteins placed by automatic annotation (unreviewed entries).

Sub-pathway: 2-amino-4-hydroxy-6-hydroxymethyl-7,8-dihydropteridine diphosphate from 7,8-dihydroneopterin triphosphate
Step 3 of 4: dihydroneopterin aldolase (EC 4.1.2.25); 7,8-dihydroneopterin epimerase (EC 5.1.99.8). Genes: folB (FE785_09365, A0A4P9K8M9)
  7,8-dihydroneopterin = 6-hydroxymethyl-7,8-dihydropterin + glycolaldehyde [RHEA:10540]
  7,8-dihydroneopterin = 7,8-dihydromonapterin [RHEA:45328]

Sub-pathway: 7,8-dihydrofolate from 2-amino-4-hydroxy-6-hydroxymethyl-7,8-dihydropteridine diphosphate and 4-aminobenzoate
Step 1 of 2: dihydropteroate synthase (EC 2.5.1.15). Genes: folP (FE785_03440, A0A4P9K679)
  (7,8-dihydropterin-6-yl)methyl diphosphate + 4-aminobenzoate = 7,8-dihydropteroate + diphosphate [RHEA:19949]
Step 2 of 2: tetrahydrofolate synthase (EC 6.3.2.17); dihydrofolate synthase (EC 6.3.2.12). Genes: folC (FE785_03405, A0A4P9K4T3)
  (6S)-5,6,7,8-tetrahydrofolyl-(gamma-L-Glu)(n) + L-glutamate + ATP = (6S)-5,6,7,8-tetrahydrofolyl-(gamma-L-Glu)(n+1) + ADP + phosphate + H(+) [RHEA:10580]
  7,8-dihydropteroate + L-glutamate + ATP = 7,8-dihydrofolate + ADP + phosphate + H(+) [RHEA:23584]
  10-formyltetrahydrofolyl-(gamma-L-Glu)(n) + L-glutamate + ATP = 10-formyltetrahydrofolyl-(gamma-L-Glu)(n+1) + ADP + phosphate + H(+) [RHEA:51904]
  (6R)-5,10-methylenetetrahydrofolyl-(gamma-L-Glu)(n) + L-glutamate + ATP = (6R)-5,10-methylenetetrahydrofolyl-(gamma-L-Glu)(n+1) + ADP + phosphate + H(+) [RHEA:51912]

Sub-pathway: 5,6,7,8-tetrahydrofolate from 7,8-dihydrofolate
Step 1 of 1: dihydrofolate reductase (EC 1.5.1.3). Genes: folA (FE785_08295, A0A4P9K7T0)
  (6S)-5,6,7,8-tetrahydrofolate + NADP(+) = 7,8-dihydrofolate + NADPH + H(+) [RHEA:15009]

Not placed at a step:
Other members. Genes: folK (FE785_07670, A0A4P9K6K6)

Pathway: tetrahydrofolate biosynthesis (cofactor biosynthesis) in Thiomicrorhabdus sediminis.
